EMBL GEMs Duodenibacillus massiliensis Marseille P2968: Nitrogen metabolism
Organism: Duodenibacillus massiliensis Marseille P2968
4 reactions and 2 genes.
The model file names no subsystems; reactions are grouped by the subsystem or pathway that their identifiers have in BiGG, VMH, KEGG or MetaCyc, so a group may be only a fragment of its pathway.

1. Allantoinase, EC 3.5.2.5
   Allantoin + H2O -> Allantoate + H+  (cytosol)
   Genes: WP_074009480.1

2. Nitric oxide dioxygenase, EC 1.14.12.17
   Nicotinamide adenine dinucleotide - reduced + 2 Nitric oxide + 2 O2 -> H+ + Nicotinamide adenine dinucleotide + 2 Nitrate  (cytosol)
   Genes: WP_074009422.1

3. Nitric oxide dioxygenase, EC 1.14.12.17
   Nicotinamide adenine dinucleotide phosphate - reduced + 2 Nitric oxide + 2 O2 -> H+ + Nicotinamide adenine dinucleotide phosphate + 2 Nitrate  (cytosol)
   Genes: WP_074009422.1

4. Ureidoglycolate hydrolase, EC 3.5.3.19
   2 H+ + H2O + (-)-Ureidoglycolate -> CO2 + Glyoxylate + 2 Ammonium  (cytosol)

Genes: WP_074009480.1, WP_074009422.1